One subsystem of Chlorella Ohadii GEM (fayazsoleymani/c_ohadii_GEM), a genome-scale metabolic model of Chlorella ohadii: 13 reactions and 15 genes.
The model file names no subsystems; reactions are grouped by the subsystem or pathway that their identifiers have in BiGG, VMH, KEGG or MetaCyc, so a group may be only a fragment of its pathway.

1. 10-formyltetrahydrofolate hydrolase;formyltetrahydrofolate deformylase, EC 3.5.1.10
   FORMYL-THF-GLU-N + H2O → H+ + THF-GLU-N + formate  (mitochondrion)
   Genes: KAI7842471.1

2. serine hydroxymethyltransferase;5,10-methylenetetrahydrofolate:glycine hydroxymethyltransferase, EC 2.1.2.1
   THF-GLU-N [mitochondrion] + L-serine [mitochondrion] → pmet_GLYOHMETRANS-RXN [0]
   Genes: (KAI7836287.1 and KAI7846072.1) or KAI7844416.1 Closed in the default model.

3. methenyltetrahydrofolate cyclohydrolase;methenyl tetrahydrofolate cyclohydrolase;5,10-methenyl-tetrahydropteroyl-[gamma-Glu] 5-hydrolase (decyclizing);5,10-methenyltetrahydrofolate 5-hydrolase (decyclizing)_mitochondrion
   FORMYL-THF-GLU-N + H+ → H2O + 5-10-METHENYL-THF-GLU-N  (mitochondrion)
   Genes: KAI7845206.1

4. NADP-dependent methylenetetrahydrofolate dehydrogenase;NADP+-dependent methylenetetrahydrofolate dehydrogenase;NADP-dependent methylene tetrahydrofolate dehydrogenase;5,10-methylenetetrahydrofolate:NADP+ oxidoreductase_mitochondrion
   NADPH + 5-10-METHENYL-THF-GLU-N → NADP+ + METHYLENE-THF-GLU-N  (mitochondrion)
   Genes: KAI7845206.1

5. glycine decarboxylase;glycine cleavage complex;gcv system, EC 1.4.1.27
   METHYLENE-THF-GLU-N + ammonium + CO2 + NADH → THF-GLU-N + glycine + NAD+  (mitochondrion)
   Genes: (KAI7835395.1 and KAI7843212.1 and KAI7843213.1) or KAI7846106.1

6. serine hydroxymethyltransferase;5,10-methylenetetrahydrofolate:glycine hydroxymethyltransferase
   glycine + H2O + METHYLENE-THF-GLU-N → THF-GLU-N + L-serine  (mitochondrion)
   Genes: (KAI7836287.1 and KAI7846072.1) or KAI7844416.1

7. 5-formyltetrahydrofolate cycloligase;5-formyltetrahydrofolate cyclo-ligase;5,10-methenyltetrahydrofolate synthetase, EC 6.3.3.2
   ATP + N5-Formyl-THF-Glu-N → ADP + phosphate + 5-10-METHENYL-THF-GLU-N  (mitochondrion)
   Genes: KAI7841249.1 Closed in the default model.

8. 5,10-methylenetetrahydrofolate reductase;methylene tetrahydrofolate reductase, EC 1.5.1.20
   METHYLENE-THF-GLU-N + NADH + H+ → 5-METHYL-THF-GLU-N + NAD+  (cytoplasm)
   Genes: KAI7836906.1

9. methionine synthase;cob(I)alamin-dependent methionine synthase, EC 2.1.1.13
   5-METHYL-THF-GLU-N [cytoplasm] + L-homocysteine [cytoplasm] → pmet_HOMOCYSMETB12-RXN [0]
   Genes: KAI7838967.1 or KAI7837900.1

10. formate--tetrahydrofolate ligase;formyltetrahydrofolate synthetase;formate:tetrahydrofolate ligase;formate:tetrahydropteroylpolyglutamate ligase;formate-tetrahydrofolate ligase, EC 6.3.4.3
   formate + ATP + THF-GLU-N → phosphate + ADP + FORMYL-THF-GLU-N  (cytoplasm)
   Genes: KAI7838192.1

11. methenyltetrahydrofolate cyclohydrolase;methenyl tetrahydrofolate cyclohydrolase;5,10-methenyl-tetrahydropteroyl-[gamma-Glu] 5-hydrolase (decyclizing);5,10-methenyltetrahydrofolate 5-hydrolase (decyclizing)
   H+ + FORMYL-THF-GLU-N → 5-10-METHENYL-THF-GLU-N + H2O  (cytoplasm)
   Genes: KAI7838192.1 and KAI7845704.1

12. NADP-dependent methylenetetrahydrofolate dehydrogenase;NADP+-dependent methylenetetrahydrofolate dehydrogenase;NADP-dependent methylene tetrahydrofolate dehydrogenase;5,10-methylenetetrahydrofolate:NADP+ oxidoreductase
   5-10-METHENYL-THF-GLU-N + NADPH → METHYLENE-THF-GLU-N + NADP+  (cytoplasm)
   Genes: KAI7838192.1 and KAI7845704.1

13. serine hydroxymethyltransferase;5,10-methylenetetrahydrofolate:glycine hydroxymethyltransferase_cytoplasm
   glycine + METHYLENE-THF-GLU-N + H2O → L-serine + THF-GLU-N  (cytoplasm)
   Genes: KAI7844416.1 or KAI7836287.1

Subsystem: folate transformations I